Organism: Streptococcus oralis subsp. oralis. Proteins placed by automatic annotation (unreviewed entries).

Sub-pathway: FMN from riboflavin (ATP route)
Step 1 of 1: riboflavin kinase (EC 2.7.1.26); FAD synthase (EC 2.7.7.2). Genes: B7712_07235 (A0A1X1I1S9)
  riboflavin + ATP = FMN + ADP + H(+) [RHEA:14357]
  FMN + ATP + H(+) = FAD + diphosphate [RHEA:17237]

Pathway: FMN biosynthesis (cofactor biosynthesis) in Streptococcus oralis subsp. oralis.
